Heme O biosynthesis in Vibrio chagasii

Class: Porphyrin-containing compound metabolism. Proteins placed by automatic annotation (unreviewed entries).

Sub-pathway: heme O from protoheme
Step 1 of 1: heme o synthase (EC 2.5.1.141). Genes: cyoE (BTO10_11385, A0A2S7VDH0), cyoE (BTO10_00515, A0A2S7VME4)
  heme b + (2E,6E)-farnesyl diphosphate + H2O = Fe(II)-heme o + diphosphate [RHEA:28070]
